Homologous recombination - Carassius auratus (goldfish)
KEGG pathway caua03440
Organism: Carassius auratus (goldfish) (Eukaryotes > Animals > Fishes > Cypriniformes)
The steps and any description are KEGG's general ones. This genome's genes are matched to them by orthology.
Class: Genetic Information Processing > Replication and repair

[Interactions and regulation (reference wiring, genes placed by orthology)]
* rad50/113063874 [RAD50] binds mre11a.
* rad50/113063874 [RAD50] is linked to nbn (relation type not given).
* brip1 binds 113042342 [TOPBP1].
* babam1 binds babam2/113060452 [BRE] and 113038300 [BRCC3]/113063859 [BRCC3].
* babam1 is linked to 113070111 [UIMC1] (relation type not given).
* sycp3/113066885 [SYCP3] inhibits brca2.
* brca2 binds sem1/113119361 [SHFM1].

[Genes]
* pnpt1 (113057341): polyribonucleotide nucleotidyltransferase 1, mitochondrial isoform X1 [K00962; EC 2.7.7.8]
* 113094561: cyclin-dependent kinase 1-like [K02087; EC 2.7.11.22, 2.7.11.23]
* cdk1 (113117193): cyclin-dependent kinase 1 [K02087; EC 2.7.11.22, 2.7.11.23]
* cdk2 (113069258): cyclin-dependent kinase 2 [K02206; EC 2.7.11.22]
* mcm5 (113046685): DNA replication licensing factor mcm5-like [K02209; EC 5.6.2.3]
* 113051849: DNA replication licensing factor mcm5 [K02209; EC 5.6.2.3]
* 113058110: DNA replication licensing factor mcm7-like [K02210; EC 5.6.2.3]
* 113085488: DNA replication licensing factor mcm7-B-like [K02210; EC 5.6.2.3]
* 113114374: DNA replication licensing factor mcm7-B-like [K02210; EC 5.6.2.3]
* 113042576: DNA replication licensing factor mcm4-A-like [K02212; EC 5.6.2.3]
* 113076323: LOW QUALITY PROTEIN: DNA replication licensing factor mcm4-A-like [K02212; EC 5.6.2.3]
* 113092828: DNA replication licensing factor mcm4-A-like [K02212; EC 5.6.2.3]
* chek1 (113038615): serine\/threonine-protein kinase Chk1-like isoform X1 [K02216; EC 2.7.11.1]
* 113064276: serine\/threonine-protein kinase Chk1-like isoform X1 [K02216; EC 2.7.11.1]
* 113043456: DNA polymerase delta catalytic subunit-like [K02327; EC 2.7.7.7]
* pold1 (113046916): DNA polymerase delta catalytic subunit [K02327; EC 2.7.7.7]
* pold2 (113107387): DNA polymerase delta subunit 2 [K02328]
* 113039403: DNA replication licensing factor mcm2-like [K02540; EC 5.6.2.3]
* 113040376: DNA replication licensing factor mcm2 [K02540; EC 5.6.2.3]
* 113080549: DNA replication licensing factor mcm2-like [K02540; EC 5.6.2.3]
* 113100957: DNA replication licensing factor mcm2-like [K02540; EC 5.6.2.3]
* 113062942: DNA replication licensing factor MCM3-like [K02541; EC 5.6.2.3]
* mcm3l (113063274): maternal DNA replication licensing factor mcm3-like [K02541; EC 5.6.2.3]
* 113120842: DNA replication licensing factor MCM3-like [K02541; EC 5.6.2.3]
* 113045351: maternal DNA replication licensing factor mcm6-like [K02542; EC 5.6.2.3]
* 113050797: DNA replication licensing factor MCM6-like [K02542; EC 5.6.2.3]
* 113079954: maternal DNA replication licensing factor mcm6-like [K02542; EC 5.6.2.3]
* mcm6 (113093387): DNA replication licensing factor MCM6-like [K02542; EC 5.6.2.3]
* 113058458: cell cycle checkpoint protein RAD1-like [K02830; EC 3.1.11.2]
* rad1 (113115056): cell cycle checkpoint protein RAD1-like [K02830; EC 3.1.11.2]
* 113047865: single-stranded DNA-binding protein, mitochondrial-like [K03111]
* 113048565: single-stranded DNA-binding protein, mitochondrial-like [K03111]
* 113064389: single-stranded DNA-binding protein, mitochondrial-like [K03111]
* 113068202: single-stranded DNA-binding protein, mitochondrial-like [K03111]
* top3b (113068084): DNA topoisomerase 3-beta-1 [K03165; EC 5.6.2.1]
* top3a (113078100): DNA topoisomerase 3-alpha [K03165; EC 5.6.2.1]
* 113038636: DNA polymerase delta subunit 3-like [K03504]
* 113064253: DNA polymerase delta subunit 3-like [K03504]
* tp53 (113048774): cellular tumor antigen p53 isoform X1 [K04451]
* 113091288: cellular tumor antigen p53-like isoform X1 [K04451]
* 113098897: cellular tumor antigen p53-like [K04451]
* 113083369: DNA repair protein RAD51 homolog A-like [K04482]
* 113083546: DNA repair protein RAD51 homolog A-like [K04482]
* 113097326: DNA repair protein RAD51 homolog A-like [K04482]
* 113120639: DNA repair protein RAD51 homolog A [K04482]
* atm (113115344): serine-protein kinase ATM isoform X1 [K04728; EC 2.7.11.1]
* atr (113115552): serine/threonine-protein kinase ATR [K06640; EC 2.7.11.1]
* 113067941: serine\/threonine-protein kinase Chk2-like [K06641; EC 2.7.11.1]
* 113072521: serine\/threonine-protein kinase Chk2-like [K06641; EC 2.7.11.1]
* rad17 (113049403): cell cycle checkpoint protein [K06662]
* 113091306: cell cycle checkpoint protein [K06662]
* rpa1 (113058502): replication protein A 70 kDa DNA-binding subunit [K07466]
* mlh1 (113092347): DNA mismatch repair protein MLH1 [K08734]
* msh6 (113056636): DNA mismatch repair protein MSH6 [K08737]
* brca2 (113114797): breast cancer type 2 susceptibility protein homolog isoform X1 [K08775]
* mus81 (113052239): crossover junction endonuclease MUS81 [K08991; EC 3.1.22.-]
* slx4 (113039958): LOW QUALITY PROTEIN: structure-specific endonuclease subunit SLX4-like [K10484]
* 113065057: structure-specific endonuclease subunit SLX4-like [K10484]
* 113047790: ubiquitin-conjugating enzyme E2 N-like [K10580; EC 2.3.2.23]
* 113047897: ubiquitin-conjugating enzyme E2 N-like [K10580; EC 2.3.2.23]
* 113061524: ubiquitin-conjugating enzyme E2 N isoform X1 [K10580; EC 2.3.2.23]
* 113064650: ubiquitin-conjugating enzyme E2 N-like [K10580; EC 2.3.2.23]
* 113065138: ubiquitin-conjugating enzyme E2 N-like [K10580; EC 2.3.2.23]
* 113069627: ubiquitin-conjugating enzyme E2 N isoform X1 [K10580; EC 2.3.2.23]
* ube2na (113118280): ubiquitin-conjugating enzyme E2 N [K10580; EC 2.3.2.23]
* 113050531: E3 ubiquitin-protein ligase HERC2-like [K10595; EC 2.3.2.26]
* herc2 (113101695): E3 ubiquitin-protein ligase HERC2-like isoform X1 [K10595; EC 2.3.2.26]
* 113050448: E3 ubiquitin-protein ligase RAD18-like isoform X1 [K10627; EC 2.3.2.27]
* rad18 (113095683): E3 ubiquitin-protein ligase RAD18-like isoform X1 [K10627; EC 2.3.2.27]
* 113068536: E3 ubiquitin-protein ligase rnf8-like isoform X1 [K10667; EC 2.3.2.27]
* 113120574: E3 ubiquitin-protein ligase rnf8-like isoform X1 [K10667; EC 2.3.2.27]
* 113053806: LOW QUALITY PROTEIN: BRCA1-associated RING domain protein 1-like [K10683]
* 113108371: BRCA1-associated RING domain protein 1-like [K10683]
* 113042342: DNA topoisomerase 2-binding protein 1-A-like [K10728]
* recql4 (113119954): ATP-dependent DNA helicase Q4 [K10730; EC 5.6.2.4]
* rpa2 (113116546): replication factor A2 [K10739]
* 113090826: replication protein A 14 kDa subunit-like [K10740]
* dna2 (113057316): DNA replication ATP-dependent helicase\/nuclease DNA2 isoform X1 [K10742; EC 5.6.2.3, 3.1.-.-]
* 113045080: DNA ligase 1-like isoform X1 [K10747; EC 6.5.1.1, 6.5.1.6, 6.5.1.7]
* 113046266: DNA ligase 1-like [K10747; EC 6.5.1.1, 6.5.1.6, 6.5.1.7]
* 113120958: DNA ligase 1-like [K10747; EC 6.5.1.1, 6.5.1.6, 6.5.1.7]
* mre11a (113115242): double-strand break repair protein MRE11 [K10865]
* rad50 (113038304): DNA repair protein RAD50 [K10866; EC 3.6.-.-]
* 113063874: DNA repair protein RAD50 [K10866; EC 3.6.-.-]
* nbn (113116740): nibrin [K10867]
* rad51c (113109926): RAD51-like protein 2 [K10870]
* rad51d (113049759): RAD51-like protein 3 [K10871]
* rad52 (113043352): DNA repair and recombination protein RAD52 [K10873]
* 113066401: DNA repair and recombination protein RAD52 [K10873]
* rad54l (113091075): DNA repair and recombination protein RAD54 and RAD54-like protein [K10875; EC 5.6.2.-]
* 113059833: DNA repair and recombination protein RAD54B [K10877; EC 5.6.2.-]
* xrcc2 (113042172): DNA-repair protein XRCC2 [K10879]
* xrcc3 (113121025): DNA-repair protein XRCC3 [K10880]
* sem1 (113062059): 26S proteasome complex subunit SEM1 [K10881]
* 113119361: 26S proteasome complex subunit SEM1 [K10881]
* wrn (113109517): Werner syndrome ATP-dependent helicase [K10900; EC 5.6.2.4]
* blm (113061627): Bloom syndrome protein isoform X1 [K10901; EC 5.6.2.4]
* recql5 (113046583): ATP-dependent DNA helicase Q5 isoform X1 [K10902; EC 5.6.2.4]
* hus1 (113068744): HUS1 checkpoint protein [K10903]
* rmi1 (113107418): RecQ-mediated genome instability protein 1 [K10990]
* 113069565: cell cycle checkpoint control protein RAD9A-like [K10994; EC 3.1.11.2]
* 113113660: cell cycle checkpoint control protein RAD9A-like [K10994; EC 3.1.11.2]
* 113081974: LOW QUALITY PROTEIN: regulator of telomere elongation helicase 1-like [K11136; EC 5.6.2.3]
* 113110781: regulator of telomere elongation helicase 1-like [K11136; EC 5.6.2.3]
* macroh2a1 (113038212): core histone macro-H2A.1 [K11251]
* 113043643: histone H2A-like [K11251]
* 113043799: histone H2A-like [K11251]
* 113043800: histone H2A [K11251]
* 113043801: histone H2A-like [K11251]
* 113043802: histone H2A-like [K11251]
* 113043803: histone H2A-like [K11251]
* 113043804: histone H2A [K11251]
* 113043805: histone H2A-like [K11251]
* 113043807: histone H2A-like [K11251]
* 113043808: histone H2A-beta, sperm [K11251]
* 113044699: late histone H2A.2.2-like [K11251]
* 113048729: histone H2A.V [K11251]
* h2ax (113049458): histone H2AX [K11251]
* 113051243: histone H2A-like [K11251]
* 113051244: histone H2A-like [K11251]
* 113051245: histone H2A-like [K11251]
* 113051246: histone H2A-like [K11251]
* 113051272: histone H2A-like [K11251]
* 113051273: histone H2A-like [K11251]
* 113051274: histone H2A-like [K11251]
* 113051275: histone H2A-like [K11251]
* 113051758: histone H2A-like [K11251]
* 113051759: histone H2A-like [K11251]
* 113051762: histone H2A-like [K11251]
* 113051888: histone H2A-like [K11251]
* 113051890: histone H2A-like [K11251]
* 113051891: histone H2A-like [K11251]
* 113054669: histone H2A.Z [K11251]
* 113054690: histone H2A.Z [K11251]
* macroh2a2 (113057213): core histone macro-H2A.2-like [K11251]
* 113067188: histone H2A [K11251]
* 113067192: histone H2A [K11251]
* 113067256: histone H2A [K11251]
* 113067258: histone H2A [K11251]
* h2az2a (113071827): histone H2A.V [K11251]
* 113074588: histone H2AX-like [K11251]
* 113074646: histone H2A-like [K11251]
* 113075033: histone H2A.V [K11251]
* 113088047: histone H2A, sperm-like [K11251]
* 113088326: histone H2A, sperm-like [K11251]
* 113096046: histone H2A-like [K11251]
* 113105474: histone H2A, sperm-like [K11251]
* 113105848: histone H2A, sperm-like [K11251]
* 113106527: histone H2A-like [K11251]
* 113106550: histone H2A-like [K11251]
* 113106551: histone H2A-like [K11251]
* 113106552: histone H2A-like [K11251]
* 113106553: histone H2A-like [K11251]
* 113106555: histone H2A-like [K11251]
* 113106568: histone H2A-like [K11251]
* 113109903: histone H2A-like [K11251]
* h2az2b (113110337): histone H2A.Z [K11251]
* 113112979: core histone macro-H2A.2-like [K11251]
* 113044271: sister chromatid cohesion protein PDS5 homolog A isoform X1 [K11267]
* 113058661: sister chromatid cohesion protein PDS5 homolog B-like [K11267]
* 113107680: sister chromatid cohesion protein PDS5 homolog A-like isoform X1 [K11267]
* 113108334: sister chromatid cohesion protein PDS5 homolog A-like isoform X1 [K11267]
* 113114777: sister chromatid cohesion protein PDS5 homolog B-like [K11267]
* 113042088: histone H1.0-like [K11275]
* 113042134: histone H1.0-like [K11275]
* 113043787: histone H1-like [K11275]
* 113043820: histone H1-like [K11275]
* 113043821: histone H1-like [K11275]
* 113043832: histone H1-like [K11275]
* 113049963: histone H1.11R-like [K11275]
* h1-10 (113050400): histone H1x [K11275]
* 113051232: histone H1-like [K11275]
* 113051233: histone H1-like [K11275]
* 113051234: histone H1-like [K11275]
* 113051235: histone H1-like [K11275]
* 113051260: histone H1-like [K11275]
* 113051261: histone H1-like [K11275]
* 113051262: histone H1-like [K11275]
* 113051263: histone H1-like [K11275]
* 113051264: histone H1-like [K11275]
* 113051753: histone H1-like [K11275]
* 113051880: histone H1-like [K11275]
* 113067253: histone H1-like isoform X1 [K11275]
* 113091298: histone H1-like [K11275]
* 113092810: histone H1.0-like [K11275]
* 113096044: histone H1-like [K11275]
* 113106525: histone H1-like [K11275]
* 113106539: histone H1-like [K11275]
* 113106540: histone H1-like [K11275]
* 113106541: histone H1-like [K11275]
* 113106542: histone H1-like [K11275]
* 113106566: histone H1-like [K11275]
* 113107511: histone H1.4-like [K11275]
* 113038300: lys-63-specific deubiquitinase BRCC36 [K11864; EC 3.4.19.-]
* 113063859: lys-63-specific deubiquitinase BRCC36-like [K11864; EC 3.4.19.-]
* 113060452: BRISC and BRCA1-A complex member 2-like [K12173]
* babam2 (113117038): BRISC and BRCA1-A complex member 2 [K12173]
* slx1b (113078632): structure-specific endonuclease subunit SLX1 [K15078; EC 3.6.1.-]
* pif1 (113045637): ATP-dependent DNA helicase PIF1 [K15255; EC 5.6.2.3]
* 113086310: flap endonuclease GEN homolog 1-like [K15338; EC 3.1.-.-]
* brip1 (113114902): Fanconi anemia group J protein isoform X1 [K15362; EC 5.6.2.3]
* rmi2 (113049850): RecQ-mediated genome instability protein 2 [K15365]
* 113064930: E3 SUMO-protein ligase PIAS4-like [K16065; EC 2.3.2.27]
* 113079328: E3 SUMO-protein ligase PIAS4-like [K16065; EC 2.3.2.27]
* 113080508: E3 SUMO-protein ligase PIAS4-like [K16065; EC 2.3.2.27]
* 113099333: LOW QUALITY PROTEIN: E3 SUMO-protein ligase PIAS4-like [K16065; EC 2.3.2.27]
* pias4b (113112113): E3 SUMO-protein ligase PIAS4-like isoform X1 [K16065; EC 2.3.2.27]
* sycp3 (113043297): synaptonemal complex protein 3-like [K19528]
* 113066885: synaptonemal complex protein 3-like [K19528]
* 113070111: BRCA1-A complex subunit RAP80-like isoform X1 [K20775]
* babam1 (113055132): BRISC and BRCA1-A complex member 1 [K20776]
* rnf168 (113115355): E3 ubiquitin-protein ligase RNF168 [K20779; EC 2.3.2.31]
* 113106272: TP53-binding protein 1-like isoform X1 [K20915]
* 113059094: E3 SUMO-protein ligase NSE2-like [K22756; EC 2.3.2.-]
* nsmce2 (113116675): E3 SUMO-protein ligase NSE2-like [K22756; EC 2.3.2.-]
* fignl1 (113057187): fidgetin-like protein 1 isoform X1 [K22766; EC 5.6.2.-]
* 113112962: fidgetin-like protein 1 [K22766; EC 5.6.2.-]
* 113109589: structural maintenance of chromosomes protein 5 [K22803]
* spidr (113042575): DNA repair-scaffolding protein [K22806]
* nsmce1 (113049810): non-structural maintenance of chromosomes element 1 homolog [K22817; EC 2.3.2.27]
* ndnl2 (113068695): non-structural maintenance of chromosomes element 3 [K22823]
* zswim7 (113081343): zinc finger SWIM domain-containing protein 7 [K25770]
